Organism: Actinomadura rubteroloni. Proteins placed by automatic annotation (unreviewed entries).

Sub-pathway: carbamoyl phosphate from L-arginine
Step 1 of 2: arginine deiminase (EC 3.5.3.6). Genes: arcA (BTM25_05800, A0A2P4UMB5)
  L-arginine + H2O = L-citrulline + NH4(+) [RHEA:19597]

Pathway: L-arginine degradation via ADI pathway (amino-acid degradation) in Actinomadura rubteroloni.
